Pathway: Bacterial secretion system - Serratia odorifera
KEGG pathway sof03070
Organism: Serratia odorifera (Prokaryotes > Bacteria > Enterobacteria > Serratia)
The steps and any description are KEGG's general ones. This genome's genes are matched to them by orthology.
Class: Environmental Information Processing > Membrane transport

Genes
  tolC_1 (NCTC11214_02411): Outer membrane protein tolC precursor [K12340]
  pulS (NCTC11214_02491): Pullulanase secretion protein pulS precursor [K02465]
  outO_1 (NCTC11214_02492): Pectic enzymes secretion protein outO [K02464; EC 3.4.23.43, 2.1.1.-]
  secD (NCTC11214_00436): preprotein translocase subunit SecD [K03072]
  secF (NCTC11214_00435): preprotein translocase subunit SecF [K03074]
  secE (NCTC11214_02076): Preprotein translocase subunit SecE [K03073]
  secG (NCTC11214_01116): Preprotein translocase band 1 subunit [K03075]
  secY (NCTC11214_01262): preprotein translocase subunit SecY [K03076]
  yajC (NCTC11214_00437): preprotein translocase subunit YajC [K03210]
  yidC_1 (NCTC11214_01752): Oxa1Ec [K03217]
  secA (NCTC11214_00753): preprotein translocase subunit SecA [K03070; EC 7.4.2.8]
  secM (NCTC11214_00754): Secretion monitor precursor [K13301]
  ftsY (NCTC11214_02002): Cell division protein FtsY [K03110]
  secB (NCTC11214_01604): Protein-export protein SecB [K03071]
  ffh (NCTC11214_00642): p48 [K03106; EC 3.6.5.4]
  tatA_2 (NCTC11214_02048): Sec-independent protein translocase protein TatA [K03116]
  tatB (NCTC11214_02049): Sec-independent protein translocase protein TatB [K03117]
  tatC (NCTC11214_02050): Sec-independent protein translocase protein TatC [K03118]
  tatA_1 (NCTC11214_00278): Sec-independent protein translocase protein TatA [K03425]
  NCTC11214_01818: Uncharacterized protein conserved in bacteria [K11904]
  NCTC11214_02373: Uncharacterized protein conserved in bacteria [K11904]
  NCTC11214_03785: Uncharacterized protein conserved in bacteria [K11904]
  hcp1_1 (NCTC11214_01451): Hemolysin-coregulated protein (uncharacterized) [K11903]
  hcp1_2 (NCTC11214_03796): Hemolysin-coregulated protein (uncharacterized) [K11903]
  NCTC11214_03808: Uncharacterized protein conserved in bacteria [K11906]
  NCTC11214_03803: Uncharacterized protein conserved in bacteria [K11891]
  NCTC11214_03804: Uncharacterized protein conserved in bacteria [K11891]
  NCTC11214_03806: Uncharacterized protein conserved in bacteria [K11892]
  clpV1_1 (NCTC11214_03787): protein disaggregation chaperone [K11907]
